Organism: Cardamine hirsuta
Source: MapMan bin assignment (PLAZA 5.0)

Genes assigned to this bin (1):
- CARHR085450

MapMan bin: Phytohormone action > auxin > conjugation and degradation > indole-3-acetic acid carboxyl methyltransferase (MES17)
Identifier: 11.2.3.2
Parent bin: Phytohormone action > auxin > conjugation and degradation
